# Phenylalanine, tyrosine and tryptophan biosynthesis - Kaistia sp. 32K
KEGG pathway kai00400
Organism: Kaistia sp. 32K (Prokaryotes > Bacteria > Alphaproteobacteria > Kaistia)
Projected from a reference pathway through KEGG orthologs, so not all of it need apply to this organism.
Class: Metabolism > Amino acid metabolism

Shikimate pathway, phosphoenolpyruvate + erythrose-4P => chorismate (module M00022, complete in this genome):
Step 1: Phosphoenolpyruvate + D-Erythrose 4-phosphate => 2-Dehydro-3-deoxy-D-arabino-heptonate 7-phosphate. Phosphoenolpyruvate + D-Erythrose 4-phosphate + H2O <=> 2-Dehydro-3-deoxy-D-arabino-heptonate 7-phosphate + Orthophosphate (R01826, EC 2.5.1.54). Catalysed by 3-deoxy-7-phosphoheptulonate synthase: aroG (K32_16970), K32_26670.
Step 2: 2-Dehydro-3-deoxy-D-arabino-heptonate 7-phosphate => 3-Dehydroquinate. 2-Dehydro-3-deoxy-D-arabino-heptonate 7-phosphate <=> 3-Dehydroquinate + Orthophosphate (R03083, EC 4.2.3.4). Catalysed by 3-dehydroquinate synthase: aroB (K32_37430).
Step 3: 3-Dehydroquinate <=> 3-Dehydroshikimate. 3-Dehydroquinate <=> 3-Dehydroshikimate + H2O (R03084, EC 4.2.1.10). Catalysed by 3-dehydroquinate dehydratase II: aroQ1 (K32_17260).
Step 4: 3-Dehydroshikimate <=> Shikimate. Shikimate + NADP+ <=> 3-Dehydroshikimate + NADPH + H+ (R02413, EC 1.1.1.25). Catalysed by shikimate dehydrogenase: aroE (K32_44120).
Step 5: Shikimate => Shikimate 3-phosphate. ATP + Shikimate <=> ADP + Shikimate 3-phosphate (R02412, EC 2.7.1.71). Catalysed by shikimate kinase: aroK (K32_37420).
Step 6: Shikimate 3-phosphate <=> 5-O-(1-Carboxyvinyl)-3-phosphoshikimate. Phosphoenolpyruvate + Shikimate 3-phosphate <=> Orthophosphate + 5-O-(1-Carboxyvinyl)-3-phosphoshikimate (R03460, EC 2.5.1.19). Catalysed by 3-phosphoshikimate 1-carboxyvinyltransferase: aroA_1 (K32_11820), aroA_2 (K32_45280).
Step 7: 5-O-(1-Carboxyvinyl)-3-phosphoshikimate => Chorismate. 5-O-(1-Carboxyvinyl)-3-phosphoshikimate <=> Chorismate + Orthophosphate (R01714, EC 4.2.3.5). Catalysed by chorismate synthase: aroC (K32_11550).

Tryptophan biosynthesis, chorismate => tryptophan (module M00023, complete in this genome):
Step 1: Chorismate => Anthranilate. Chorismate + Ammonia <=> Anthranilate + Pyruvate + H2O (R00985, EC 4.1.3.27). Catalysed by anthranilate synthase component I: K32_18570; anthranilate synthase component II: K32_18560. Alternatively: Chorismate + L-Glutamine <=> Anthranilate + Pyruvate + L-Glutamate (R00986, EC 4.1.3.27). Catalysed by anthranilate synthase component I: K32_18570; anthranilate synthase component II: K32_18560.
Step 2: Anthranilate <=> N-(5-Phospho-D-ribosyl)anthranilate. N-(5-Phospho-D-ribosyl)anthranilate + Diphosphate <=> Anthranilate + 5-Phospho-alpha-D-ribose 1-diphosphate (R01073, EC 2.4.2.18). Catalysed by anthranilate phosphoribosyltransferase: trpD (K32_18550).
Step 3: N-(5-Phospho-D-ribosyl)anthranilate <=> 1-(2-Carboxyphenylamino)-1-deoxy-D-ribulose 5-phosphate (R03509, EC 5.3.1.24). Catalysed by phosphoribosylanthranilate isomerase: trpF (K32_45220).
Step 4: 1-(2-Carboxyphenylamino)-1-deoxy-D-ribulose 5-phosphate <=> Indoleglycerol phosphate. 1-(2-Carboxyphenylamino)-1-deoxy-D-ribulose 5-phosphate <=> Indoleglycerol phosphate + CO2 + H2O (R03508, EC 4.1.1.48). Catalysed by indole-3-glycerol phosphate synthase: trpC (K32_18540).
Step 5: Indoleglycerol phosphate <=> L-Tryptophan. L-Serine + Indoleglycerol phosphate <=> L-Tryptophan + D-Glyceraldehyde 3-phosphate + H2O (R02722, EC 4.2.1.20). Catalysed by tryptophan synthase alpha chain: trpA (K32_45200); tryptophan synthase beta chain: trpB (K32_45210).

Further reactions:
  Prephenate => Phenylpyruvate. Prephenate <=> Phenylpyruvate + H2O + CO2 (R01373, EC 4.2.1.51, 4.2.1.91). Catalysed by cyclohexadienyl dehydratase: K32_38200; prephenate dehydratase: pheA (K32_48050).
  Phenylpyruvate <=> L-Phenylalanine. L-Phenylalanine + 2-Oxoglutarate <=> Phenylpyruvate + L-Glutamate (R00694, EC 2.6.1.1, 2.6.1.9). Catalysed by aspartate aminotransferase: aatA (K32_31940), K32_38870; histidinol-phosphate aminotransferase: hisC (K32_39640).
  Prephenate <=> 3-(4-Hydroxyphenyl)pyruvate. Prephenate + NAD+ <=> 3-(4-Hydroxyphenyl)pyruvate + CO2 + NADH + H+ (R01728, EC 1.3.1.12). Catalysed by cyclohexadieny/prephenate dehydrogenase: K32_39630.
  3-(4-Hydroxyphenyl)pyruvate <=> L-Tyrosine. L-Tyrosine + 2-Oxoglutarate <=> 3-(4-Hydroxyphenyl)pyruvate + L-Glutamate (R00734, EC 2.6.1.1, 2.6.1.9). Catalysed by aspartate aminotransferase: aatA, K32_38870; histidinol-phosphate aminotransferase: hisC.
  L-Arogenate => L-Tyrosine. L-Arogenate + NAD+ <=> L-Tyrosine + CO2 + NADH + H+ (R00732, EC 1.3.1.43). Catalysed by cyclohexadieny/prephenate dehydrogenase: K32_39630.
  L-Arogenate => L-Phenylalanine. L-Arogenate <=> L-Phenylalanine + H2O + CO2 (R00691, EC 4.2.1.51, 4.2.1.91). Catalysed by cyclohexadienyl dehydratase: K32_38200; prephenate dehydratase: pheA.
  Shikimate <=> 3-Dehydroshikimate. Shikimate + PQQ <=> 3-Dehydroshikimate + PQQH2 (R02415, EC 1.1.5.8). Catalysed by quinate dehydrogenase (quinone): gcd-1 (K32_33720).
  Indoleglycerol phosphate <=> Indole. Indoleglycerol phosphate <=> Indole + D-Glyceraldehyde 3-phosphate (R02340, EC 4.2.1.20). Catalysed by tryptophan synthase alpha chain: trpA; tryptophan synthase beta chain: trpB.
  Indole => L-Tryptophan. L-Serine + Indole <=> L-Tryptophan + H2O (R00674, EC 4.2.1.20). Catalysed by tryptophan synthase alpha chain: trpA; tryptophan synthase beta chain: trpB.
  Quinate <=> 3-Dehydroquinate. Quinate + PQQ <=> PQQH2 + 3-Dehydroquinate (R01873, EC 1.1.5.8). Catalysed by quinate dehydrogenase (quinone): gcd-1.

Modules complete in this genome:
  Shikimate pathway, phosphoenolpyruvate + erythrose-4P => chorismate (M00022)
  Tryptophan biosynthesis, chorismate => tryptophan (M00023)
